Pathway: Biotin metabolism - Nitrosomonas eutropha
KEGG pathway net00780
Organism: Nitrosomonas eutropha (Prokaryotes > Bacteria > Betaproteobacteria > Nitrosomonas)
The steps and any description are KEGG's general ones. This genome's genes are matched to them by orthology.
Class: Metabolism > Metabolism of cofactors and vitamins

Biotin (vitamin H or vitamin B7) is the essential cofactor of biotin-dependent carboxylases, such as pyruvate carboxylase and acetyl-CoA carboxylase. Mammals cannot synthesize biotin, while in bacteria, fungi, and plants it is synthesized from pimelate thioester through different pathways. In E. coli and many organisms, pimelate thioester is derived from malonyl-ACP. The pathway starts with the methylation to malonyl-ACP methyl ester, followed by the fatty acid chain elongation cycle to form pimeloyl-ACP methyl ester, which is then demethylated to form pimeloyl-ACP. Pimeloyl-ACP is converted to biotin through the final four steps in the biotin bicyclic ring assembly, which are conserved among biotin-producing organisms. In B. subtilis, biotin is derived from pimeloyl-ACP formed by oxidative cleavage of long-chain acyl-ACPs. Some bacteria synthesize biotin from pimeloyl-CoA derived from pimelate. Biotin is covalently attached to biotin-dependent carboxylase by biotin protein ligase, also known as holocarboxylase synthase in mammals, to form an active holocarboxylase. After degradation of the biotinylated carboxylase into biocytin, it is further degraded by biotinidase to release free biotin, which is recycled in holocarboxylase synthesis. Biotin is catabolized by beta-oxidation of the valeric acid side chain or oxidation of sulfur in the heterocyclic ring.

Pimeloyl-ACP biosynthesis, BioC-BioH pathway, malonyl-ACP => pimeloyl-ACP (module M00572, complete in this genome)
Step 1: Malonyl-[acyl-carrier protein] => Malonyl-[acp] methyl ester. S-Adenosyl-L-methionine + Malonyl-[acyl-carrier protein] <=> S-Adenosyl-L-homocysteine + Malonyl-[acp] methyl ester (R09543, EC 2.1.1.197). Catalysed by malonyl-CoA O-methyltransferase: Neut_2135.
Step 2: Malonyl-[acp] methyl ester => 3-Ketoglutaryl-[acp] methyl ester. Malonyl-[acp] methyl ester + Malonyl-[acyl-carrier protein] <=> 3-Ketoglutaryl-[acp] methyl ester + CO2 + Acyl-carrier protein (R10115, EC 2.3.1.179). Catalysed by 3-oxoacyl-[acyl-carrier-protein] synthase II: Neut_0466.
Step 3: 3-Ketoglutaryl-[acp] methyl ester => 3-Hydroxyglutaryl-[acp] methyl ester. 3-Ketoglutaryl-[acp] methyl ester + NADPH + H+ <=> 3-Hydroxyglutaryl-[acp] methyl ester + NADP+ (R10116, EC 1.1.1.100). Catalysed by 3-oxoacyl-[acyl-carrier protein] reductase: Neut_0468.
Step 4: 3-Hydroxyglutaryl-[acp] methyl ester => Enoylglutaryl-[acp] methyl ester. 3-Hydroxyglutaryl-[acp] methyl ester <=> Enoylglutaryl-[acp] methyl ester + H2O (R10117, EC 4.2.1.59). Catalysed by 3-hydroxyacyl-[acyl-carrier-protein] dehydratase: Neut_2025.
Step 5: Enoylglutaryl-[acp] methyl ester => Glutaryl-[acp] methyl ester. Enoylglutaryl-[acp] methyl ester + NADPH + H+ <=> Glutaryl-[acp] methyl ester + NADP+ (R10118, EC 1.3.1.10). Catalysed by enoyl-[acyl-carrier protein] reductase I: Neut_0663.
Step 6: Glutaryl-[acp] methyl ester => 3-Ketopimeloyl-[acp] methyl ester. Glutaryl-[acp] methyl ester + Malonyl-[acyl-carrier protein] <=> 3-Ketopimeloyl-[acp] methyl ester + CO2 + Acyl-carrier protein (R10119, EC 2.3.1.179). Catalysed by 3-oxoacyl-[acyl-carrier-protein] synthase II: Neut_0466.
Step 7: 3-Ketopimeloyl-[acp] methyl ester => 3-Hydroxypimeloyl-[acp] methyl ester. 3-Ketopimeloyl-[acp] methyl ester + NADPH + H+ <=> 3-Hydroxypimeloyl-[acp] methyl ester + NADP+ (R10120, EC 1.1.1.100). Catalysed by 3-oxoacyl-[acyl-carrier protein] reductase: Neut_0468.
Step 8: 3-Hydroxypimeloyl-[acp] methyl ester => Enoylpimeloyl-[acp] methyl ester. 3-Hydroxypimeloyl-[acp] methyl ester <=> Enoylpimeloyl-[acp] methyl ester + H2O (R10121, EC 4.2.1.59). Catalysed by 3-hydroxyacyl-[acyl-carrier-protein] dehydratase: Neut_2025.
Step 9: Enoylpimeloyl-[acp] methyl ester => Pimeloyl-[acyl-carrier protein] methyl ester. Enoylpimeloyl-[acp] methyl ester + NADPH + H+ <=> Pimeloyl-[acyl-carrier protein] methyl ester + NADP+ (R10122, EC 1.3.1.10). Catalysed by enoyl-[acyl-carrier protein] reductase I: Neut_0663.
Step 10: Pimeloyl-[acyl-carrier protein] methyl ester => Pimeloyl-[acyl-carrier protein]. Pimeloyl-[acyl-carrier protein] methyl ester + H2O <=> Pimeloyl-[acyl-carrier protein] + Methanol (R09725, EC 3.1.1.85). Catalysed by pimeloyl-[acyl-carrier protein] methyl ester esterase: Neut_2136.

Biotin biosynthesis, pimeloyl-ACP/CoA => biotin (module M00123, complete in this genome)
Step 1: Pimeloyl-[acyl-carrier protein] => 8-Amino-7-oxononanoate. Pimeloyl-[acyl-carrier protein] + L-Alanine <=> 8-Amino-7-oxononanoate + Acyl-carrier protein + CO2 (R10124, EC 2.3.1.47). Catalysed by 8-amino-7-oxononanoate synthase: Neut_0461, Neut_2137.
Step 2: New starting compound: Pimeloyl-CoA => 8-Amino-7-oxononanoate. Pimeloyl-CoA + L-Alanine <=> 8-Amino-7-oxononanoate + CoA + CO2 (R03210, EC 2.3.1.47). Catalysed by 8-amino-7-oxononanoate synthase: Neut_0461, Neut_2137.
Step 3: 8-Amino-7-oxononanoate => 7,8-Diaminononanoate. S-Adenosyl-L-methionine + 8-Amino-7-oxononanoate <=> S-Adenosyl-4-methylthio-2-oxobutanoate + 7,8-Diaminononanoate (R03231, EC 2.6.1.62). Catalysed by adenosylmethionine---8-amino-7-oxononanoate aminotransferase: Neut_0208.
Step 4: 7,8-Diaminononanoate => Dethiobiotin. ATP + 7,8-Diaminononanoate + CO2 <=> ADP + Orthophosphate + Dethiobiotin (R03182, EC 6.3.3.3). Catalysed by dethiobiotin synthetase: Neut_2134.
Step 5: Dethiobiotin => Biotin. Dethiobiotin + Sulfur donor + 2 S-Adenosyl-L-methionine + 2 e- + 2 H+ <=> Biotin + 2 L-Methionine + 2 5'-Deoxyadenosine (R01078, EC 2.8.1.6). Catalysed by biotin synthase: Neut_2138.

Further reactions
- 8-Amino-7-(carboxyamino)nonanoate => Dethiobiotin. 8-Amino-7-(carboxyamino)nonanoate + ATP <=> Dethiobiotin + ADP + Orthophosphate (R12934, EC 6.3.3.3). Catalysed by dethiobiotin synthetase: Neut_2134.
- Biotin => Biotinyl-5'-AMP. ATP + Biotin <=> Diphosphate + Biotinyl-5'-AMP (R01074, EC 6.3.4.15). Catalysed by BirA family transcriptional regulator, biotin operon repressor / biotin---[acetyl-CoA-carboxylase] ligase: Neut_0232.
- Biotinyl-5'-AMP => Holo-[carboxylase]. Biotinyl-5'-AMP + Apo-[carboxylase] <=> AMP + Holo-[carboxylase] (R05145, EC 6.3.4.15). Catalysed by BirA family transcriptional regulator, biotin operon repressor / biotin---[acetyl-CoA-carboxylase] ligase: Neut_0232.

Modules complete in this genome
- Biotin biosynthesis, pimeloyl-ACP/CoA => biotin (M00123)
- Pimeloyl-ACP biosynthesis, BioC-BioH pathway, malonyl-ACP => pimeloyl-ACP (M00572)
